Lysine degradation - Idiomarina abyssalis
KEGG pathway iab00310
Organism: Idiomarina abyssalis (Prokaryotes > Bacteria > other Gammaproteobacteria > Idiomarina)
Derived from the reference map by orthology, which does not show that the pathway is active here.
Only part of this genome's gene assignments is listed here.
Class: Metabolism > Amino acid metabolism

Reactions:
- 5-Oxopentanoate <=> Glutarate. 5-Oxopentanoate + NAD+ + H2O <=> Glutarate + NADH + H+ (R02401, EC 1.2.1.20). Catalysed by succinate-semialdehyde dehydrogenase / glutarate-semialdehyde dehydrogenase: K5X84_09470.
- Glutaryl-CoA => Crotonoyl-CoA. Glutaryl-CoA + Electron-transferring flavoprotein <=> Crotonoyl-CoA + Reduced electron-transferring flavoprotein + CO2 (R02488, EC 1.3.8.6). Catalysed by glutaryl-CoA dehydrogenase: K5X84_00690.
- Crotonoyl-CoA => (S)-3-Hydroxybutanoyl-CoA. (S)-3-Hydroxybutanoyl-CoA <=> Crotonoyl-CoA + H2O (R03026, EC 4.2.1.17). Catalysed by 3-hydroxyacyl-CoA dehydrogenase / enoyl-CoA hydratase / 3-hydroxybutyryl-CoA epimerase: fadJ (K5X84_04210); 3-hydroxyacyl-CoA dehydrogenase / enoyl-CoA hydratase / 3-hydroxybutyryl-CoA epimerase / enoyl-CoA isomerase: fadB (K5X84_00055).
- (S)-3-Hydroxybutanoyl-CoA <=> Acetoacetyl-CoA. (S)-3-Hydroxybutanoyl-CoA + NAD+ <=> Acetoacetyl-CoA + NADH + H+ (R01975, EC 1.1.1.35). Catalysed by 3-hydroxyacyl-CoA dehydrogenase / enoyl-CoA hydratase / 3-hydroxybutyryl-CoA epimerase: fadJ; 3-hydroxyacyl-CoA dehydrogenase / enoyl-CoA hydratase / 3-hydroxybutyryl-CoA epimerase / enoyl-CoA isomerase: fadB.
- Acetoacetyl-CoA => Acetyl-CoA. 2 Acetyl-CoA <=> CoA + Acetoacetyl-CoA (R00238, EC 2.3.1.9). Catalysed by acetyl-CoA C-acetyltransferase: K5X84_07545.
- L-Lysine <=> D-Lysine (R00460, EC 5.1.1.10). Catalysed by amino-acid racemase: K5X84_08420.
- [Dihydrolipoyllysine-residue succinyltransferase] S-glutaryldihydrolipoyllysine => Glutaryl-CoA. Glutaryl-CoA + Enzyme N6-(dihydrolipoyl)lysine <=> CoA + [Dihydrolipoyllysine-residue succinyltransferase] S-glutaryldihydrolipoyllysine (R02571, EC 2.3.1.61). Catalysed by 2-oxoglutarate dehydrogenase E2 component (dihydrolipoamide succinyltransferase): odhB (K5X84_05115).
- Enzyme N6-(dihydrolipoyl)lysine => Enzyme N6-(lipoyl)lysine. Enzyme N6-(dihydrolipoyl)lysine + NAD+ <=> Enzyme N6-(lipoyl)lysine + NADH + H+ (R07618, EC 1.8.1.4). Catalysed by dihydrolipoyl dehydrogenase: lpdA (K5X84_02155).
- 4-Trimethylammoniobutanal => 4-Trimethylammoniobutanoate. 4-Trimethylammoniobutanal + NAD+ + H2O <=> 4-Trimethylammoniobutanoate + NADH + H+ (R03283, EC 1.2.1.3). Catalysed by aldehyde dehydrogenase (NAD+): K5X84_09475.
